# Yersinia infection - Rousettus aegyptiacus (Egyptian rousette)
KEGG pathway ray05135
Organism: Rousettus aegyptiacus (Egyptian rousette) (Eukaryotes > Animals > Mammals > Chiroptera)
Derived from the reference map by orthology, which does not show that the pathway is active here.
Class: Human Diseases > Infectious disease: bacterial

Pathogenic Yersinia injects virulent Yersinia outer proteins (Yops) into the host cell through a type three secretion system (T3SS) to express its pathogenicity. Through inactivation of small GTPases by YopT protease, YopE GTPase-activating protein, and YpkA/YopO sequestration of GDP-bound small GTPases, Yersinia prevents its uptake by phagocytic cells and disrupts the actin cytoskeleton. YopH phosphatase shuts down phagocytosis by dephosphorylating key host proteins as well as suppresses T cell activation. Yersinia induces macrophage pyroptosis via YopB/YopD activation of canonical and noncanonical inflammasomes and YopT/YopE-mediated activation of pyrin. These effects are counteracted by YopK and YopM. YopP/J is a member of an ubiquitin-like protein cysteine protease family and simultaneously targets signaling components of the MAPK and NF-kappaB signaling pathways following activation of Toll-like receptor4 to inhibit production of proinflammatory cytokines.

Interactions and regulation (reference wiring, genes placed by orthology):
- ARF6 activates PIP5K1C/PIP5K1B/PIP5K1A.
- PIP5K1C/PIP5K1B/PIP5K1A activates 1-Phosphatidyl-D-myo-inositol 4,5-bisphosphate.
- 107507577 [IGH] activates 107502475 [FCGR2A].
- 107502475 [FCGR2A] indirectly activates RAC1/RAC2/RAC3.
- RAC1/RAC2/RAC3 activates PIP5K1C/PIP5K1B/PIP5K1A, WASL and BAIAP2.
- WASL activates ACTR2 group (ACTR2, ACTR3B, ACTR3, ARPC5L, ARPC5, ARPC4, ARPC3, ARPC1B, ARPC1A, ARPC2).
- ACTR2 group activates ACTG1/ACTB.
- BAIAP2 activates WASF2.
- WASF2 activates ACTR2 group.
- WIPF1/WIPF2/WIPF3 activates WASL.
- FN1 activates the complex of ITGB1 + ITGA4/ITGA5.
- The complex of ITGB1 + ITGA4/ITGA5 activates SRC and PTK2/PTK2B.
- The complex of ITGB1 + ITGA4/ITGA5 binds FYB1 and SKAP2.
- The complex of ITGB1 + ITGA4/ITGA5 indirectly activates RHOG/107513866 [RHOG].
- SRC activates the complex of BCAR1 + CRK/CRKL, GIT2, ARHGEF7 and PXN by phosphorylation.
- The complex of BCAR1 + CRK/CRKL activates the complex of DOCK1 + ELMO1/ELMO2.
- The complex of DOCK1 + ELMO1/ELMO2 activates RAC1/RAC2/RAC3.
- PXN activates ARHGEF7, GIT2 and the complex of BCAR1 + CRK/CRKL.
- GIT2 activates CDC42.
- CDC42 activates WAS.
- WAS activates ACTR2 group.
- ARHGEF7 activates CDC42.
- RHOG/107513866 [RHOG] activates the complex of DOCK1 + ELMO1/ELMO2.
- PTK2/PTK2B activates PXN, the complex of BCAR1 + CRK/CRKL and ARHGEF12/ARHGEF1/ARHGEF28 by phosphorylation.
- ARHGEF12/ARHGEF1/ARHGEF28 activates RHOA.
- RHOA activates ROCK1/ROCK2.
- GNAQ activates ARHGEF12/ARHGEF1/ARHGEF28.
- RAC1 activates LIMK1.
- LIMK1 indirectly activates CASP1.
- RHOA activates PKN1/PKN2.
- PKN1/PKN2 inhibits MEFV by phosphorylation.
- MEFV activates the complex of PYCARD + CASP1.
- The complex of PYCARD + CASP1 activates IL18 and IL1B.
- RPS6KA1 group (RPS6KA1, RPS6KA6, RPS6KA2, RPS6KA3) inhibits MEFV by phosphorylation.
- The complex of IKBKB + CHUK + IKBKG phosphorylates NFKBIA.
- NFKBIA activates NFKB1/RELA by dissociation.
- NFKB1/RELA induces expression of TNF, IL6, IL1B and CXCL8/107515317 [IL8].
- NLRP3 activates the complex of PYCARD + CASP1.
- NLRC4 activates the complex of PYCARD + CASP1.
- Lipopolysaccharide activates TLR4.
- TLR4 activates MYD88, TICAM1 and PIK3CD group (PIK3CD, PIK3CA, PIK3CB, PIK3R2, PIK3R1, 107517899 [PIK3R1_2_3]).
- MYD88 activates the complex of IRAK1 + IRAK4.
- The complex of IRAK1 + IRAK4 activates TRAF6/TRAF2.
- TRAF6/TRAF2 activates the complex of MAP3K7 + TAB1 + TAB2.
- The complex of MAP3K7 + TAB1 + TAB2 activates IKBKB, MAP2K3/MAP2K6 and MAP2K4/MAP2K7 by phosphorylation.
- The complex of MAP3K7 + TAB1 + TAB2 indirectly activates MAP2K1/MAP2K2.
- MAP2K1/MAP2K2 activates MAPK3/MAPK1 by phosphorylation.
- MAPK3/MAPK1 activates FOS/JUN by phosphorylation.
- FOS/JUN induces expression of TNF, IL6, IL1B, CXCL8/107515317 [IL8] and IFNB1.
- MAP2K4/MAP2K7 activates MAPK9/MAPK8/MAPK10 by phosphorylation.
- MAPK9/MAPK8/MAPK10 activates FOS/JUN by phosphorylation.
- MAP2K3/MAP2K6 activates MAPK14 group (MAPK14, MAPK13, MAPK12, MAPK11) by phosphorylation.
- MAPK14 group activates FOS/JUN by phosphorylation.
- PIK3CD group activates Phosphatidylinositol-3,4,5-trisphosphate.
- Phosphatidylinositol-3,4,5-trisphosphate activates AKT3/AKT2/AKT1.
- AKT3/AKT2/AKT1 inhibits GSK3B by phosphorylation.
- AKT3/AKT2/AKT1 indirectly induces expression of 107519955 [CCL2].
- TICAM1 indirectly activates TBK1, MAP2K4/MAP2K7, MAP2K3/MAP2K6 and MAP2K1/MAP2K2.
- TBK1 indirectly activates IRF3.
- IRF3 induces expression of IFNB1.
- 107516945 [TRBV] binds 107509971 [ZAP70].
- 107509971 [ZAP70] activates LAT, LCP2 and VAV2/VAV1/VAV3 by phosphorylation.
- VAV2/VAV1/VAV3 indirectly activates NFATC1 group (NFATC1, NFATC2, NFATC3, 107498687 [NFATC2]), FOS/JUN and NFKB1/RELA.
- NFKB1/RELA induces expression of IL2 and IL10.
- FOS/JUN induces expression of IL2 and IL10.
- NFATC1 group induces expression of IL2 and IL10.
- LCP2 activates PLCG1.
- LCP2 indirectly activates NFATC1 group, FOS/JUN and NFKB1/RELA.
- PLCG1 activates D-myo-Inositol 1,4,5-trisphosphate.
- LAT activates PLCG1.
- LAT indirectly activates NFATC1 group, FOS/JUN and NFKB1/RELA.
- The complex of LCK + CD8A/CD8B activates 107509971 [ZAP70] by phosphorylation.
- Calcium cation indirectly activates NFATC1 group, FOS/JUN and NFKB1/RELA.

Genes:
- FN1 (107513401): LOW QUALITY PROTEIN: fibronectin [K05717]
- ITGA4 (107520625): integrin alpha-4 [K06483]
- ITGA5 (107521082): integrin alpha-5 isoform X1 [K06484]
- ITGB1 (107499295): integrin beta-1 isoform X1 [K05719]
- 107513866: rho-related GTP-binding protein RhoG-like [K07863]
- RHOG (107517366): rho-related GTP-binding protein RhoG [K07863]
- SRC (107512598): proto-oncogene tyrosine-protein kinase Src isoform X1 [K05704; EC 2.7.10.2]
- PTK2 (107504408): focal adhesion kinase 1 isoform X1 [K05725; EC 2.7.10.2]
- PTK2B (107515459): protein-tyrosine kinase 2-beta isoform X1 [K05871; EC 2.7.10.2]
- CRK (107507729): adapter molecule crk isoform X1 [K04438]
- CRKL (107497859): crk-like protein [K04438]
- BCAR1 (107502656): breast cancer anti-estrogen resistance protein 1 isoform X1 [K05726]
- ELMO1 (107518261): engulfment and cell motility protein 1 [K12366]
- ELMO2 (107498284): engulfment and cell motility protein 2 [K18985]
- DOCK1 (107512566): LOW QUALITY PROTEIN: dedicator of cytokinesis protein 1 [K13708]
- 107507577: Ig heavy chain Mem5-like [K06856]
- 107502475: low affinity immunoglobulin gamma Fc region receptor II-a-like [K06472]
- RAC1 (107515925): ras-related C3 botulinum toxin substrate 1 isoform X2 [K04392]
- RAC2 (107519267): ras-related C3 botulinum toxin substrate 2 [K07860]
- RAC3 (107520254): ras-related C3 botulinum toxin substrate 3 isoform X1 [K07861]
- PIP5K1C (107520114): LOW QUALITY PROTEIN: phosphatidylinositol 4-phosphate 5-kinase type-1 gamma [K00889; EC 2.7.1.68]
- PIP5K1B (107505403): phosphatidylinositol 4-phosphate 5-kinase type-1 beta isoform X1 [K00889; EC 2.7.1.68]
- PIP5K1A (107498996): phosphatidylinositol 4-phosphate 5-kinase type-1 alpha isoform X1 [K00889; EC 2.7.1.68]
- ARF6 (107511431): ADP-ribosylation factor 6 [K07941]
- WASL (107500211): neural Wiskott-Aldrich syndrome protein [K23612]
- ACTR2 (107518315): actin-related protein 2 isoform X1 [K17260]
- ACTR3B (107520306): actin-related protein 3B isoform X1 [K18584]
- ACTR3 (107516501): actin-related protein 3 [K18584]
- ARPC1B (107517854): actin-related protein 2/3 complex subunit 1B [K05757]
- ARPC1A (107517855): LOW QUALITY PROTEIN: actin-related protein 2/3 complex subunit 1A [K05757]
- ARPC2 (107516729): actin-related protein 2/3 complex subunit 2 [K05758]
- ARPC3 (107513242): actin-related protein 2/3 complex subunit 3 isoform X1 [K05756]
- ARPC4 (107504870): actin-related protein 2/3 complex subunit 4 [K05755]
- ARPC5L (107506642): actin-related protein 2/3 complex subunit 5-like protein [K05754]
- ARPC5 (107511298): actin-related protein 2/3 complex subunit 5 [K05754]
- ACTG1 (107520262): actin, cytoplasmic 2 [K05692]
- ACTB (107515934): actin, cytoplasmic 1 [K05692]
- WIPF1 (107505015): WAS/WASL-interacting protein family member 1 [K19475]
- WIPF2 (107520674): WAS/WASL-interacting protein family member 2 [K19475]
- WIPF3 (107505689): LOW QUALITY PROTEIN: WAS/WASL-interacting protein family member 3 [K19475]
- BAIAP2 (107510096): brain-specific angiogenesis inhibitor 1-associated protein 2 isoform X1 [K05627]
- WASF2 (107503537): wiskott-Aldrich syndrome protein family member 2 [K05748]
- PXN (107501228): paxillin isoform X2 [K05760]
- GIT2 (107500134): ARF GTPase-activating protein GIT2 isoform X1 [K12487]
- ARHGEF7 (107511123): rho guanine nucleotide exchange factor 7 isoform X1 [K13710]
- CDC42 (107513058): cell division control protein 42 homolog isoform X1 [K04393]
- WAS (107515028): wiskott-Aldrich syndrome protein isoform X1 [K05747]
- GNAQ (107517194): guanine nucleotide-binding protein G(q) subunit alpha [K04634]
- ARHGEF12 (107513342): rho guanine nucleotide exchange factor 12 [K07532]
- ARHGEF1 (107502587): rho guanine nucleotide exchange factor 1 isoform X1 [K12330]
- ARHGEF28 (107498707): rho guanine nucleotide exchange factor 28 [K21072]
- RHOA (107513350): transforming protein RhoA [K04513]
- ROCK1 (107520580): rho-associated protein kinase 1 isoform X1 [K04514; EC 2.7.11.39]
- ROCK2 (107501194): rho-associated protein kinase 2 isoform X1 [K17388; EC 2.7.11.39]
- FYB1 (107512431): FYN-binding protein [K17698]
- SKAP2 (107505664): src kinase-associated phosphoprotein 2 [K23471]
- NLRP3 (107500359): NACHT, LRR and PYD domains-containing protein 3 isoform X1 [K12800]
- NLRC4 (107505750): NLR family CARD domain-containing protein 4 isoform X1 [K12805]
- PKN1 (107519425): serine/threonine-protein kinase N1 isoform X1 [K06071; EC 2.7.11.13]
- PKN2 (107512704): serine/threonine-protein kinase N2 isoform X1 [K23691; EC 2.7.11.13]
- RPS6KA1 (107503561): ribosomal protein S6 kinase alpha-1 isoform X1 [K04373; EC 2.7.11.1]
- RPS6KA6 (107519754): ribosomal protein S6 kinase alpha-6 isoform X1 [K04373; EC 2.7.11.1]
- RPS6KA2 (107501695): ribosomal protein S6 kinase alpha-2 isoform X3 [K04373; EC 2.7.11.1]
- RPS6KA3 (107500168): ribosomal protein S6 kinase alpha-3 isoform X5 [K04373; EC 2.7.11.1]
- MEFV (107498781): pyrin isoform X1 [K12803]
- LIMK1 (107502841): LIM domain kinase 1 [K05743; EC 2.7.11.1]
- PYCARD (107503994): apoptosis-associated speck-like protein containing a CARD [K12799]
- CASP1 (107504293): caspase-1 isoform X1 [K01370; EC 3.4.22.36]
- IL18 (107512960): interleukin-18 [K05482]
- IL1B (107514900): interleukin-1 beta isoform X1 [K04519]
- TLR4 (107514466): toll-like receptor 4 isoform X1 [K10160]
- MYD88 (107499600): myeloid differentiation primary response protein MyD88 [K04729]
- IRAK4 (107511752): interleukin-1 receptor-associated kinase 4 [K04733; EC 2.7.11.1]
- IRAK1 (107517734): interleukin-1 receptor-associated kinase 1 [K04730; EC 2.7.11.1]
- TRAF6 (107499247): TNF receptor-associated factor 6 [K03175; EC 2.3.2.27]
- TRAF2 (107503081): TNF receptor-associated factor 2 isoform X3 [K03173; EC 2.3.2.27]
- TAB1 (107500809): TGF-beta-activated kinase 1 and MAP3K7-binding protein 1 [K04403]
- TAB2 (107518453): TGF-beta-activated kinase 1 and MAP3K7-binding protein 2 isoform X1 [K04404]
- MAP3K7 (107508648): mitogen-activated protein kinase kinase kinase 7 isoform X1 [K04427; EC 2.7.11.25]
- IKBKG (107499585): NF-kappa-B essential modulator isoform X1 [K07210]
- CHUK (107499756): inhibitor of nuclear factor kappa-B kinase subunit alpha isoform X1 [K04467; EC 2.7.11.10]
- IKBKB (107501353): inhibitor of nuclear factor kappa-B kinase subunit beta isoform X1 [K07209; EC 2.7.11.10]
- NFKBIA (107514416): NF-kappa-B inhibitor alpha [K04734]
- NFKB1 (107517900): nuclear factor NF-kappa-B p105 subunit isoform X1 [K02580]
- RELA (107497522): transcription factor p65 [K04735]
- MAP2K1 (107508942): dual specificity mitogen-activated protein kinase kinase 1 isoform X1 [K04368; EC 2.7.12.2]
- MAP2K2 (107510634): dual specificity mitogen-activated protein kinase kinase 2 isoform X1 [K04369; EC 2.7.12.2]
- MAPK3 (107515836): mitogen-activated protein kinase 3 isoform X1 [K04371; EC 2.7.11.24]
- MAPK1 (107497830): mitogen-activated protein kinase 1 [K04371; EC 2.7.11.24]
- MAP2K3 (107506757): dual specificity mitogen-activated protein kinase kinase 3 [K04432; EC 2.7.12.2]
- MAP2K6 (107510279): dual specificity mitogen-activated protein kinase kinase 6 isoform X1 [K04433; EC 2.7.12.2]
- MAPK14 (107497883): mitogen-activated protein kinase 14 isoform X1 [K04441; EC 2.7.11.24]
- MAPK13 (107497895): mitogen-activated protein kinase 13 [K04441; EC 2.7.11.24]
- MAPK12 (107500264): mitogen-activated protein kinase 12 isoform X1 [K04441; EC 2.7.11.24]
- MAPK11 (107500274): mitogen-activated protein kinase 11 isoform X4 [K04441; EC 2.7.11.24]
- MAP2K4 (107517401): dual specificity mitogen-activated protein kinase kinase 4 isoform X1 [K04430; EC 2.7.12.2]
- MAP2K7 (107519926): dual specificity mitogen-activated protein kinase kinase 7 isoform X1 [K04431; EC 2.7.12.2]
- MAPK9 (107512328): mitogen-activated protein kinase 9 isoform X1 [K04440; EC 2.7.11.24]
- MAPK8 (107509910): mitogen-activated protein kinase 8 isoform X1 [K04440; EC 2.7.11.24]
- MAPK10 (107515392): mitogen-activated protein kinase 10 isoform X1 [K04440; EC 2.7.11.24]
- FOS (107498912): proto-oncogene c-Fos [K04379]
- JUN (107518352): transcription factor AP-1 [K04448]
- TICAM1 (107510780): TIR domain-containing adapter molecule 1 [K05842]
- TBK1 (107508222): serine/threonine-protein kinase TBK1 isoform X1 [K05410; EC 2.7.11.10]
- IRF3 (107498821): interferon regulatory factor 3 isoform X1 [K05411]
- TNF (107498497): tumor necrosis factor [K03156]
- IL6 (107518120): interleukin-6 isoform X2 [K05405]
- 107515317: C-X-C motif chemokine 15-like [K10030]
- CXCL8 (107515319): interleukin-8 [K10030]
- IFNB1 (107518589): interferon beta [K05415]
- PIK3CD (107520152): phosphatidylinositol 4,5-bisphosphate 3-kinase catalytic subunit delta isoform isoform X1 [K00922; EC 2.7.1.153]
- PIK3CA (107517828): phosphatidylinositol 4,5-bisphosphate 3-kinase catalytic subunit alpha isoform [K00922; EC 2.7.1.153]
- PIK3CB (107513958): phosphatidylinositol 4,5-bisphosphate 3-kinase catalytic subunit beta isoform isoform X1 [K00922; EC 2.7.1.153]
- PIK3R2 (107521668): phosphatidylinositol 3-kinase regulatory subunit beta isoform X1 [K02649]
- 107517899: phosphoinositide-3-kinase regulatory subunit alpha/beta/delta [K02649]
- PIK3R1 (107498704): phosphatidylinositol 3-kinase regulatory subunit alpha isoform X1 [K02649]
- AKT3 (107513978): RAC-gamma serine/threonine-protein kinase isoform X1 [K04456; EC 2.7.11.1]
- AKT2 (107521783): RAC-beta serine/threonine-protein kinase isoform X1 [K04456; EC 2.7.11.1]
- AKT1 (107498395): RAC-alpha serine/threonine-protein kinase [K04456; EC 2.7.11.1]
- GSK3B (107517741): glycogen synthase kinase-3 beta isoform X1 [K03083; EC 2.7.11.26]
- 107519955: C-C motif chemokine 2 [K14624]
- CD8A (107505973): T-cell surface glycoprotein CD8 alpha chain [K06458]
- CD8B (107505939): T-cell surface glycoprotein CD8 beta chain [K06459]
- LCK (107513587): tyrosine-protein kinase Lck isoform X1 [K05856; EC 2.7.10.2]
- 107516945: uncharacterized protein LOC107516945 [K10785]
- 107509971: tyrosine-protein kinase ZAP-70 [K07360; EC 2.7.10.2]
- LAT (107515810): linker for activation of T-cells family member 1 [K07362]
- LCP2 (107518466): lymphocyte cytosolic protein 2 [K07361]
- VAV2 (107502025): guanine nucleotide exchange factor VAV2-like [K05730]
- VAV1 (107511258): proto-oncogene vav isoform X1 [K05730]
- VAV3 (107518292): guanine nucleotide exchange factor VAV3 isoform X1 [K05730]
- PLCG1 (107506741): 1-phosphatidylinositol 4,5-bisphosphate phosphodiesterase gamma-1 isoform X1 [K01116; EC 3.1.4.11]
- NFATC1 (107500851): nuclear factor of activated T-cells, cytoplasmic 1 isoform X2 [K04446]
- NFATC2 (107510349): nuclear factor of activated T-cells, cytoplasmic 2 isoform X1 [K17332]
- 107498687: nuclear factor of activated T-cells, cytoplasmic 2-like isoform X1 [K17332]
- NFATC3 (107520480): nuclear factor of activated T-cells, cytoplasmic 3 isoform X1 [K17333]
- IL2 (107505383): interleukin-2 isoform X1 [K05429]
- IL10 (107502233): interleukin-10 [K05443]

Compounds on the reference map, across all species:
Calcium cation; Lipopolysaccharide; D-myo-Inositol 1,4,5-trisphosphate; 1-Phosphatidyl-D-myo-inositol 4,5-bisphosphate; Phosphatidylinositol-3,4,5-trisphosphate

Related pathways:
- Focal adhesion; Toll-like receptor signaling pathway; NOD-like receptor signaling pathway; T cell receptor signaling pathway; Fc gamma R-mediated phagocytosis; Regulation of actin cytoskeleton
